Pathway: Streptomycin biosynthesis - Haemophilus influenzae 10810 (serotype b)
KEGG pathway hiu00521
Organism: Haemophilus influenzae 10810 (serotype b) (Prokaryotes > Bacteria > other Gammaproteobacteria > Haemophilus)
The steps and any description are KEGG's general ones. This genome's genes are matched to them by orthology.
Class: Metabolism > Biosynthesis of other secondary metabolites

Streptomycin is an aminocyclitol-aminoglycoside antibiotic produced by Streptomyces griseus. Streptomycin consists of aminocyclitol (streptidine), 6-deoxyhexose (streptose), and N-methyl-L-glucosamine moieties, which are formed by independent biosynthetic pathways. All of the moieties are derived from D-glucose. The streptidine moiety is synthesized via myo-inositol, which is then oxidized at C-1 and transaminated to give scyllo-inosamine. After phosphorylation, the compound is transamidinated by arginine. The same procedure is repeated at the C-3 position. The streptose moiety is made from D-glucose via a dTDP-glucose pathway. The exact biosynthetic route for the N-methyl-L-glucosamine moiety is unknown, though the biosynthetic gene cluster have been proposed.

Reactions:
* dTDP-glucose => dTDP-4-oxo-6-deoxy-D-glucose. dTDP-glucose <=> dTDP-4-oxo-6-deoxy-D-glucose + H2O (R06513, EC 4.2.1.46). Catalysed by dTDP-glucose 4,6-dehydratase: HIB_10060.
* 1D-myo-Inositol 3-phosphate => myo-Inositol. 1D-myo-Inositol 3-phosphate + H2O <=> myo-Inositol + Orthophosphate (R01187, EC 3.1.3.25). Catalysed by myo-inositol-1(or 4)-monophosphatase: HIB_10750.

Compounds on the reference map, across all species:
D-Glucose; D-Glucose 6-phosphate; D-Glucose 1-phosphate; myo-Inositol; Streptomycin; dTDP-4-dehydro-beta-L-rhamnose; 2,4,6/3,5-Pentahydroxycyclohexanone; dTDP-glucose; Streptidine 6-phosphate; Streptomycin 6-phosphate; 1-Amino-1-deoxy-scyllo-inositol; Dihydrostreptomycin 6-phosphate; 1-Amino-1-deoxy-scyllo-inositol 4-phosphate; 1-Guanidino-1-deoxy-scyllo-inositol 4-phosphate; 1D-1-Guanidino-3-amino-1,3-dideoxy-scyllo-inositol; dTDP-L-rhamnose; dTDP-L-dihydrostreptose; 1D-myo-Inositol 3-phosphate; 1-Guanidino-1-deoxy-scyllo-inositol; 1D-1-Guanidino-1-deoxy-3-dehydro-scyllo-inositol; O-(1->4)-alpha-L-Dihydrostreptosyl-streptidine 6-phosphate; NDP-N-methyl-L-glucosamine; N1-Amidinostreptamine 6-phosphate; dTDP-4-oxo-6-deoxy-D-glucose

Drugs:
* Streptomycin (INN)
